Organism: Roseivivax marinus. Proteins placed by automatic annotation (unreviewed entries).

Sub-pathway: N(2)-acetyl-L-ornithine from L-glutamate
Step 1 of 4: amino-acid N-acetyltransferase (EC 2.3.1.1); glutamate N-acetyltransferase (EC 2.3.1.35). Genes: argJ (ATO8_13637, W4HJ14)
  L-glutamate + acetyl-CoA = N-acetyl-L-glutamate + CoA + H(+) [RHEA:24292]
  N(2)-acetyl-L-ornithine + L-glutamate = N-acetyl-L-glutamate + L-ornithine [RHEA:15349]
Step 2 of 4: acetylglutamate kinase (EC 2.7.2.8). Genes: argB (ATO8_12806, W4HI77)
  N-acetyl-L-glutamate + ATP = N-acetyl-L-glutamyl 5-phosphate + ADP [RHEA:14629]
Step 3 of 4: N-acetyl-gamma-glutamyl-phosphate reductase (EC 1.2.1.38). Genes: argC (ATO8_04761, W4HPX9)
  N-acetyl-L-glutamate 5-semialdehyde + phosphate + NADP(+) = N-acetyl-L-glutamyl 5-phosphate + NADPH + H(+) [RHEA:21588]
Step 4 of 4: acetylornithine transaminase (EC 2.6.1.11). Genes: argD (ATO8_07256, W4HN17)
  N(2)-acetyl-L-ornithine + 2-oxoglutarate = N-acetyl-L-glutamate 5-semialdehyde + L-glutamate [RHEA:18049]

Sub-pathway: carbamoyl phosphate from bicarbonate
Step 1 of 1: carbamoyl-phosphate synthase (glutamine-hydrolyzing) (EC 6.3.5.5). Genes: carA (ATO8_07731, W4HK36)
  hydrogencarbonate + L-glutamine + 2 ATP + H2O = carbamoyl phosphate + L-glutamate + 2 ADP + phosphate + 2 H(+) [RHEA:18633]
  L-glutamine + H2O = L-glutamate + NH4(+) [RHEA:15889]
Step 1 of 1: carbamoyl-phosphate synthase (glutamine-hydrolyzing) (EC 6.3.5.5); carbamoyl-phosphate synthase (ammonia) (EC 6.3.4.16). Genes: carB (ATO8_10463, W4HLX4)
  hydrogencarbonate + L-glutamine + 2 ATP + H2O = carbamoyl phosphate + L-glutamate + 2 ADP + phosphate + 2 H(+) [RHEA:18633]
  hydrogencarbonate + NH4(+) + 2 ATP = carbamoyl phosphate + 2 ADP + phosphate + 2 H(+) [RHEA:18029]

Sub-pathway: L-arginine from L-ornithine and carbamoyl phosphate
Step 2 of 3: argininosuccinate synthase (EC 6.3.4.5). Genes: argG (ATO8_12261, W4HIT4)
  L-citrulline + L-aspartate + ATP = 2-(N(omega)-L-arginino)succinate + AMP + diphosphate + H(+) [RHEA:10932]
Step 3 of 3: argininosuccinate lyase (EC 4.3.2.1). Genes: argH (ATO8_13957, W4HJM9)
  2-(N(omega)-L-arginino)succinate = fumarate + L-arginine [RHEA:24020]

Pathway: L-arginine biosynthesis (amino-acid biosynthesis) in Roseivivax marinus.
